Organism: Zea mays
Source: MapMan bin assignment (PLAZA 5.0)

Prospindle assembly factor (1):
LOC103647702

Centromere assembly maintenance (4):
AUR3_0 LOC100274234 LOC103632907 LOC103644263

Kinetochore proteins (15):
LOC100191249 LOC100216610 LOC100274670 LOC100277987 LOC100280185 LOC100282258 LOC100283696 LOC100285210 LOC103642204 LOC541777 LOC541778 Zm00001eb135950 Zm00001eb226250 Zm00001eb317570 Zm00001eb322170

Microtubule destabilizing motor protein (5):
- LOC100382371 (uncharacterized LOC100382371)
- LOC100302578 (ATP binding protein)
- LOC100272566 (uncharacterized LOC100272566)
- LOC103635484 (kinesin-like protein KIN-13A)
- LOC100280257 (uncharacterized LOC100280257)

MapMan bin: Cell cycle organisation > mitosis and meiosis > chromosome segregation
Identifier: 13.3.2
Parent bin: Cell cycle organisation > mitosis and meiosis
Child terms with annotated genes: Cell cycle organisation > mitosis and meiosis > chromosome segregation > prospindle assembly factor (TPX2) (1); Cell cycle organisation > mitosis and meiosis > chromosome segregation > centromere assembly and maintenance (4); Cell cycle organisation > mitosis and meiosis > chromosome segregation > kinetochore proteins (15); Cell cycle organisation > mitosis and meiosis > chromosome segregation > microtubule destabilizing motor protein (Kinesin-13) (5)
